AGORA2 Lactobacillus ultunensis DSM 16047: Urea cycle
Organism: Lactobacillus ultunensis DSM 16047
3 reactions and 2 genes.
Reactions are grouped by the subsystem they have in other AGORA2 strains.

reaction | equation | compartment | EC | gene rule | PMID
L-Glutamate 5-Semialdehyde Dehydratase (Spontaneous) | L-Glutamate 5-semialdehyde → 1-Pyrroline-5-carboxylate + H2O + H+ | cytoplasm | - | - | -
ornithine carbamoyltransferase | Carbamoyl phosphate + Ornithine ⇌ L-citrulline + H+ + phosphate | cytoplasm | 2.1.3.3 | 525365.3.1272_21.peg | -
Ornithine Decarboxylase | H+ + Ornithine → CO2 + Putrescine | cytoplasm | 4.1.1.17 | 525365.3.peg.301 | -

Genes: 525365.3.1272_21.peg, 525365.3.peg.301